One subsystem of Path2Models BMID000000140327, a genome-scale metabolic model of Acyrthosiphon pisum: 1 reaction and 2 genes.
The model assigns no subsystems; reactions are grouped by the KEGG pathway of their KEGG reaction, so a group may be only a fragment of its pathway. Arrows are two-way because the pipeline did not curate directions.

1. L-Tryptophan decarboxy-lyase, EC 4.1.1.28
   H(+) + L-tryptophan zwitterion <-> CO(2) + tryptaminium  (intracellular)
   Genes: LOC100160466 or Ddc

Subsystem: Indole alkaloid biosynthesis